Pathway: Tyrosine metabolism - Leptospira mgodei
KEGG pathway lmgo00350
Organism: Leptospira mgodei (Prokaryotes > Bacteria > Spirochaetota > Leptospira)
Projected from a reference pathway through KEGG orthologs, so not all of it need apply to this organism.
Only part of this genome's gene assignments is listed here.
Class: Metabolism > Amino acid metabolism

Reactions
L-Tyrosine <=> 3-(4-Hydroxyphenyl)pyruvate. L-Tyrosine + 2-Oxoglutarate <=> 3-(4-Hydroxyphenyl)pyruvate + L-Glutamate (R00734, EC 2.6.1.9). Catalysed by histidinol-phosphate aminotransferase: hisC (AB3N62_09035).
